KBase model GCF_000304355.2: Valine, leucine and isoleucine biosynthesis
Organism: Methanoculleus bourgensis MS2
8 reactions and 9 genes.
The model file names no subsystems; reactions are grouped by the subsystem or pathway that their identifiers have in BiGG, VMH, KEGG or MetaCyc, so a group may be only a fragment of its pathway.

1. acetyl-CoA:3-methyl-2-oxobutanoate C-acetyltransferase (thioester-hydrolysing, carboxymethyl-forming), EC 2.3.3.13, 4.1.3.12
   H2O + Acetyl-CoA + 3-Methyl-2-oxobutanoate -> CoA + H+ + 2-Isopropylmalate  (cytosol)
   Genes: BN140_RS08585 and BN140_RS11370 and BN140_RS03885

2. 2-Isopropylmalate hydro-lyase, EC 4.2.1.33
   2-Isopropylmalate <-> H2O + 2-Isopropylmaleate  (cytosol)
   Genes: (BN140_RS01580 and BN140_RS08575) or BN140_RS01575 or (BN140_RS01575 and BN140_RS01580 and BN140_RS08575)

3. 3-Isopropylmalate hydro-lyase, EC 4.2.1.33
   3-Isopropylmalate <-> H2O + 2-Isopropylmaleate  (cytosol)
   Genes: (BN140_RS01580 and BN140_RS08575) or BN140_RS01575 or (BN140_RS01575 and BN140_RS01580 and BN140_RS08575)

4. (S)-2-Aceto-2-hydroxybutanoate:NADP+ oxidoreductase (isomerizing), EC 1.1.1.86, 5.4.99.3
   2-Aceto-2-hydroxybutanoate <-> (R)-3-Hydroxy-3-methyl-2-oxopentanoate  (cytosol)
   Genes: ilvC

5. (R)-2,3-Dihydroxy-3-methylpentanoate:NADP+ oxidoreductase (isomerizing), EC 1.1.1.86
   NADP + 2,3-Dihydroxy-3-methylvalerate <-> NADPH + H+ + (R)-3-Hydroxy-3-methyl-2-oxopentanoate  (cytosol)
   Genes: ilvC

6. 3-Isopropylmalate:NAD+ oxidoreductase, EC 1.1.1.85
   NAD + 3-Isopropylmalate <-> NADH + H+ + 2-isopropyl-3-oxosuccinate  (cytosol)
   Genes: BN140_RS01585

7. (R)-2,3-Dihydroxy-3-methylpentanoate hydro-lyase, EC 4.2.1.9
   2,3-Dihydroxy-3-methylvalerate -> H2O + 3MOP  (cytosol)
   Genes: ilvD

8. (R)-2,3-Dihydroxy-3-methylbutanoate:NADP+ oxidoreductase (isomerizing), EC 1.1.1.86
   NADP + 2,3-Dihydroxy-isovalerate <-> NADPH + H+ + 2-Oxo-3-hydroxyisovalerate  (cytosol)
   Genes: ilvC

Genes: BN140_RS08585, BN140_RS11370, BN140_RS03885, ilvC, BN140_RS01580, BN140_RS08575, BN140_RS01575, BN140_RS01585, ilvD